S-adenosyl-L-methionine biosynthesis in Microbispora cellulosiformans

Class: Amino-acid biosynthesis. Proteins placed by automatic annotation (unreviewed entries).

Sub-pathway: S-adenosyl-L-methionine from L-methionine
Step 1 of 1: methionine adenosyltransferase (EC 2.5.1.6). Genes: metK (F5972_09505, A0A5J5K8T5)
  L-methionine + ATP + H2O = S-adenosyl-L-methionine + phosphate + diphosphate [RHEA:21080]
